# Dioxin degradation - Mycobacterium stomatepiae
KEGG pathway msto00621
Organism: Mycobacterium stomatepiae (Prokaryotes > Bacteria > Actinomycetota > Mycobacterium)
The steps and any description are KEGG's general ones. This genome's genes are matched to them by orthology.
Class: Metabolism > Xenobiotics biodegradation and metabolism

## Reactions
4-Hydroxy-2-oxopentanoate => Pyruvate + Acetaldehyde. Acetaldehyde + Pyruvate <=> 4-Hydroxy-2-oxopentanoate (R00750, EC 4.1.3.39). Catalysed by 4-hydroxy 2-oxovalerate aldolase: MSTO_55740, MSTO_55750.
Acetaldehyde => Acetyl-CoA. Acetaldehyde + CoA + NAD+ <=> Acetyl-CoA + NADH + H+ (R00228, EC 1.2.1.10). Catalysed by acetaldehyde dehydrogenase: mhpF_1 (MSTO_44990), mhpF_2 (MSTO_55730).
